L-arginine biosynthesis in Turicimonas muris

Class: Amino-acid biosynthesis. Proteins placed by automatic annotation (unreviewed entries).

Sub-pathway: N(2)-acetyl-L-ornithine from L-glutamate
Step 1 of 4: amino-acid N-acetyltransferase (EC 2.3.1.1). Genes: argA (ADH67_02915, A0A227KRY6)
  L-glutamate + acetyl-CoA = N-acetyl-L-glutamate + CoA + H(+) [RHEA:24292]
Step 1 of 4: amino-acid N-acetyltransferase (EC 2.3.1.1); glutamate N-acetyltransferase (EC 2.3.1.35). Genes: argJ (ADH67_07775, A0A227KI83)
  L-glutamate + acetyl-CoA = N-acetyl-L-glutamate + CoA + H(+) [RHEA:24292]
  N(2)-acetyl-L-ornithine + L-glutamate = N-acetyl-L-glutamate + L-ornithine [RHEA:15349]
Step 2 of 4: acetylglutamate kinase (EC 2.7.2.8). Genes: argB (ADH67_08805, A0A227KHG0)
  N-acetyl-L-glutamate + ATP = N-acetyl-L-glutamyl 5-phosphate + ADP [RHEA:14629]
Step 3 of 4: N-acetyl-gamma-glutamyl-phosphate reductase (EC 1.2.1.38). Genes: argC (ADH67_08145, A0A227KKL2)
  N-acetyl-L-glutamate 5-semialdehyde + phosphate + NADP(+) = N-acetyl-L-glutamyl 5-phosphate + NADPH + H(+) [RHEA:21588]
Step 4 of 4: acetylornithine transaminase (EC 2.6.1.11). Genes: argD (ADH67_10415, A0A227KEP9)
  N(2)-acetyl-L-ornithine + 2-oxoglutarate = N-acetyl-L-glutamate 5-semialdehyde + L-glutamate [RHEA:18049]

Sub-pathway: carbamoyl phosphate from bicarbonate
Step 1 of 1: carbamoyl-phosphate synthase (glutamine-hydrolyzing) (EC 6.3.5.5). Genes: carA (ADH67_06825, A0A227KPB0)
  hydrogencarbonate + L-glutamine + 2 ATP + H2O = carbamoyl phosphate + L-glutamate + 2 ADP + phosphate + 2 H(+) [RHEA:18633]
  L-glutamine + H2O = L-glutamate + NH4(+) [RHEA:15889]
Step 1 of 1: carbamoyl-phosphate synthase (glutamine-hydrolyzing) (EC 6.3.5.5); carbamoyl-phosphate synthase (ammonia) (EC 6.3.4.16). Genes: carB (ADH67_06815, A0A227KP22)
  hydrogencarbonate + L-glutamine + 2 ATP + H2O = carbamoyl phosphate + L-glutamate + 2 ADP + phosphate + 2 H(+) [RHEA:18633]
  hydrogencarbonate + NH4(+) + 2 ATP = carbamoyl phosphate + 2 ADP + phosphate + 2 H(+) [RHEA:18029]

Sub-pathway: L-arginine from L-ornithine and carbamoyl phosphate
Step 1 of 3: ornithine carbamoyltransferase (EC 2.1.3.3). Genes: ADH67_06810 (A0A227KQS8)
  carbamoyl phosphate + L-ornithine = L-citrulline + phosphate + H(+) [RHEA:19513]
Step 2 of 3: argininosuccinate synthase (EC 6.3.4.5). Genes: argG (ADH67_12395, A0A227KAB8)
  L-citrulline + L-aspartate + ATP = 2-(N(omega)-L-arginino)succinate + AMP + diphosphate + H(+) [RHEA:10932]
Step 3 of 3: argininosuccinate lyase (EC 4.3.2.1). Genes: argH (ADH67_12975, A0A227KA18), argH (ADH67_09055, A0A227KHR5), ADH67_07205 (A0A227KI80), ADH67_07935 (A0A227KIB6), argH (ADH67_01880, A0A227KRC9), argH (ADH67_01760, A0A227KT71), argH (ADH67_02675, A0A227KTN0)
  2-(N(omega)-L-arginino)succinate = fumarate + L-arginine [RHEA:24020]
